Tyrosine metabolism - Silurus meridionalis (southern catfish)
KEGG pathway smeo00350
Organism: Silurus meridionalis (southern catfish) (Eukaryotes > Animals > Fishes > Siluriformes)
Genes are placed on KEGG's reference pathway by orthology. The organism may not use every step.
Class: Metabolism > Amino acid metabolism

Tyrosine degradation, tyrosine => homogentisate (module M00044, complete in this genome):
Step 1: L-Tyrosine => 3-(4-Hydroxyphenyl)pyruvate. L-Tyrosine + 2-Oxoglutarate <=> 3-(4-Hydroxyphenyl)pyruvate + L-Glutamate (R00734, EC 2.6.1.1, 2.6.1.5). Catalysed by tyrosine aminotransferase: tat (124395445); aspartate aminotransferase, cytoplasmic: got1 (124376080), got1l1 (124399647); aspartate aminotransferase, mitochondrial: got2a (124396159). Alternatively: L-Tyrosine + H2O + Oxygen <=> 3-(4-Hydroxyphenyl)pyruvate + Ammonia + Hydrogen peroxide (R00729, EC 1.4.3.2). Catalysed by L-amino-acid oxidase: il4i1 (124394502).
Step 2: 3-(4-Hydroxyphenyl)pyruvate => Homogentisate. 3-(4-Hydroxyphenyl)pyruvate + Oxygen <=> Homogentisate + CO2 (R02521, EC 1.13.11.27). Catalysed by 4-hydroxyphenylpyruvate dioxygenase: hpda (124378816), hpdb (124399853).
Step 3: Homogentisate => 4-Maleylacetoacetate. Homogentisate + Oxygen <=> 4-Maleylacetoacetate (R02519, EC 1.13.11.5). Catalysed by homogentisate 1,2-dioxygenase: hgd (124375372).
Step 4: 4-Maleylacetoacetate <=> 4-Fumarylacetoacetate (R03181, EC 5.2.1.2). Catalysed by maleylacetoacetate isomerase: gstz1 (124390417).
Step 5: 4-Fumarylacetoacetate => Acetoacetate + Fumarate. Acetoacetate + Fumarate <=> 4-Fumarylacetoacetate + H2O (R01364, EC 3.7.1.2). Catalysed by fumarylacetoacetase: fah (124391212).

Catecholamine biosynthesis, tyrosine => dopamine => noradrenaline => adrenaline (module M00042, complete in this genome):
Step 1: L-Tyrosine => 3,4-Dihydroxy-L-phenylalanine. L-Tyrosine + Oxygen <=> 3,4-Dihydroxy-L-phenylalanine + H2O (R00731, EC 1.14.18.1). Catalysed by tyrosinase: 124393257, tyr (124394828). Alternatively: Tetrahydrobiopterin + L-Tyrosine + Oxygen <=> 3,4-Dihydroxy-L-phenylalanine + Dihydrobiopterin + H2O (R01815, EC 1.14.16.2). Catalysed by tyrosine 3-monooxygenase: th (124391871), th2 (124401251).
Step 2: 3,4-Dihydroxy-L-phenylalanine => Dopamine. 3,4-Dihydroxy-L-phenylalanine <=> Dopamine + CO2 (R02080, EC 4.1.1.28). Catalysed by aromatic-L-amino-acid/L-tryptophan decarboxylase: ddc (124383760).
Step 3: Dopamine => L-Noradrenaline. Dopamine + 2 Ascorbate + Oxygen <=> L-Noradrenaline + 2 Monodehydroascorbate + H2O (R02535, EC 1.14.17.1). Catalysed by dopamine beta-monooxygenase: dbh (124393247).
Step 4: L-Noradrenaline => L-Adrenaline. S-Adenosyl-L-methionine + L-Noradrenaline <=> S-Adenosyl-L-homocysteine + L-Adrenaline (R02533, EC 2.1.1.28). Catalysed by phenylethanolamine N-methyltransferase: 124400866.

Thyroid hormone biosynthesis, tyrosine => triiodothyronine/thyroxine (module M00043, complete in this genome):
Step 1: L-Tyrosine => 3-Iodo-L-tyrosine. Hydroiodic acid + 3-Iodo-L-tyrosine <=> Iodine + L-Tyrosine (R03539, EC 1.11.1.8). Catalysed by thyroid peroxidase: tpo (124389670), epx (124392946).
Step 2: 3-Iodo-L-tyrosine => 3,5-Diiodo-L-tyrosine. Hydroiodic acid + 3,5-Diiodo-L-tyrosine <=> 3-Iodo-L-tyrosine + Iodine (R03973, EC 1.11.1.8). Catalysed by thyroid peroxidase: tpo, epx.
Step 3: 3,5-Diiodo-L-tyrosine => Triiodothyronine. 3-Iodo-L-tyrosine + 3,5-Diiodo-L-tyrosine + Hydrogen peroxide <=> Triiodothyronine + Dehydroalanine + 2 H2O (R03953, EC 1.11.1.8). Catalysed by thyroid peroxidase: tpo, epx.
Step 4: From the product of step 2: 3,5-Diiodo-L-tyrosine => Thyroxine. 2 3,5-Diiodo-L-tyrosine + Hydrogen peroxide <=> Thyroxine + Dehydroalanine + 2 H2O (R03208, EC 1.11.1.8). Catalysed by thyroid peroxidase: tpo, epx.

Further reactions:
* 3,4-Dihydroxyphenylacetaldehyde => 3,4-Dihydroxyphenylacetate. 3,4-Dihydroxyphenylacetaldehyde + NAD+ + H2O <=> 3,4-Dihydroxyphenylacetate + NADH + H+ (R03300, EC 1.2.1.5). Catalysed by aldehyde dehydrogenase (NAD(P)+): aldh3b1 (124397111).
* 3,4-Dihydroxyphenylacetate => Homovanillate. S-Adenosyl-L-methionine + 3,4-Dihydroxyphenylacetate <=> S-Adenosyl-L-homocysteine + Homovanillate (R03304, EC 2.1.1.6). Catalysed by catechol O-methyltransferase: tomt (124394970), comta (124400437).
* 3,4-Dihydroxyphenylacetaldehyde => 3,4-Dihydroxyphenylacetate. 3,4-Dihydroxyphenylacetaldehyde + NADP+ + H2O <=> 3,4-Dihydroxyphenylacetate + NADPH + H+ (R03302, EC 1.2.1.5). Catalysed by aldehyde dehydrogenase (NAD(P)+): aldh3b1.
* L-Dopachrome <=> 5,6-Dihydroxyindole-2-carboxylate (R03673, EC 5.3.3.12). Catalysed by dopachrome tautomerase: dct (124379653).
* 5,6-Dihydroxyindole-2-carboxylate => 5,6-Indolequinone-2-carboxylic acid. 2 5,6-Dihydroxyindole-2-carboxylate + Oxygen <=> 2 5,6-Indolequinone-2-carboxylic acid + 2 H2O (R08965, EC 1.14.18.-). Catalysed by tyrosinase-related protein 1: 124381110, tyrp1b (124381293).
* 5,6-Dihydroxyindole => Indole-5,6-quinone. 2 5,6-Dihydroxyindole + Oxygen <=> 2 Indole-5,6-quinone + 2 H2O (R04884, EC 1.14.18.1). Catalysed by tyrosinase: 124393257, tyr.
* L-Tyrosine => Tyramine. L-Tyrosine <=> Tyramine + CO2 (R00736, EC 4.1.1.28). Catalysed by aromatic-L-amino-acid/L-tryptophan decarboxylase: ddc.
* Tyramine => 4-Hydroxyphenylacetaldehyde. Tyramine + H2O + Oxygen <=> 4-Hydroxyphenylacetaldehyde + Ammonia + Hydrogen peroxide (R02382, EC 1.4.3.21, 1.4.3.4). Catalysed by monoamine oxidase: maoa (124383047), si:ch211-127i16.2 (124393048); primary-amine oxidase: aoc2 (124397193).
* 4-Hydroxyphenylacetaldehyde <=> 4-Hydroxyphenylacetate. 4-Hydroxyphenylacetaldehyde + NAD+ + H2O <=> 4-Hydroxyphenylacetate + NADH + H+ (R02695, EC 1.2.1.5). Catalysed by aldehyde dehydrogenase (NAD(P)+): aldh3b1.
* 3-Fumarylpyruvate => Pyruvate + Fumarate. 3-Fumarylpyruvate + H2O <=> Fumarate + Pyruvate (R01085, EC 3.7.1.5). Catalysed by acylpyruvate hydrolase: fahd1 (124397072).
* Gentisate aldehyde => 2,5-Dihydroxybenzoate. 2,5-Dihydroxybenzoate + Hydrogen peroxide <=> Gentisate aldehyde + Oxygen + H2O (R02657, EC 1.2.3.1). Catalysed by aldehyde oxidase: aox6 (124379761).
* 4-Hydroxyphenylacetaldehyde <=> 4-Hydroxyphenylacetate. 4-Hydroxyphenylacetaldehyde + NADP+ + H2O <=> 4-Hydroxyphenylacetate + NADPH + H+ (R02697, EC 1.2.1.5). Catalysed by aldehyde dehydrogenase (NAD(P)+): aldh3b1.
* L-Tyrosine => Dopaquinone. 3,4-Dihydroxy-L-phenylalanine + L-Tyrosine + Oxygen <=> Dopaquinone + 3,4-Dihydroxy-L-phenylalanine + H2O (R02078, EC 1.14.18.1). Catalysed by tyrosinase: 124393257, tyr.
* 3-(4-Hydroxyphenyl)pyruvate <=> 2-Hydroxy-3-(4-hydroxyphenyl)propenoate (R03342, EC 5.3.2.1). Catalysed by phenylpyruvate tautomerase: mif (124386075).
* Dopamine => 3,4-Dihydroxyphenylacetaldehyde. Dopamine + H2O + Oxygen <=> 3,4-Dihydroxyphenylacetaldehyde + Ammonia + Hydrogen peroxide (R04300, EC 1.4.3.21, 1.4.3.4). Catalysed by monoamine oxidase: maoa, si:ch211-127i16.2; primary-amine oxidase: aoc2.
* Dopamine => 3-Methoxytyramine. S-Adenosyl-L-methionine + Dopamine <=> S-Adenosyl-L-homocysteine + 3-Methoxytyramine (R04301, EC 2.1.1.6). Catalysed by catechol O-methyltransferase: tomt, comta.
* 3-Methoxytyramine => 3-Methoxy-4-hydroxyphenylacetaldehyde. 3-Methoxytyramine + H2O + Oxygen <=> 3-Methoxy-4-hydroxyphenylacetaldehyde + Hydrogen peroxide + Ammonia (R04890, EC 1.4.3.4). Catalysed by monoamine oxidase: maoa, si:ch211-127i16.2.
* 3-Methoxy-4-hydroxyphenylacetaldehyde => Homovanillate. 3-Methoxy-4-hydroxyphenylacetaldehyde + NAD+ + H2O <=> Homovanillate + NADH + H+ (R04888, EC 1.2.1.5). Catalysed by aldehyde dehydrogenase (NAD(P)+): aldh3b1.
* 3-Methoxy-4-hydroxyphenylacetaldehyde => Homovanillate. 3-Methoxy-4-hydroxyphenylacetaldehyde + NADP+ + H2O <=> Homovanillate + NADPH + H+ (R04889, EC 1.2.1.5). Catalysed by aldehyde dehydrogenase (NAD(P)+): aldh3b1.
* L-Noradrenaline => 3,4-Dihydroxymandelaldehyde. L-Noradrenaline + H2O + Oxygen <=> 3,4-Dihydroxymandelaldehyde + Ammonia + Hydrogen peroxide (R02532, EC 1.4.3.4). Catalysed by monoamine oxidase: maoa, si:ch211-127i16.2.
* 3,4-Dihydroxymandelaldehyde <=> 3,4-Dihydroxymandelate. 3,4-Dihydroxymandelaldehyde + NAD+ + H2O <=> 3,4-Dihydroxymandelate + NADH + H+ (R04882, EC 1.2.1.5). Catalysed by aldehyde dehydrogenase (NAD(P)+): aldh3b1.
* 3,4-Dihydroxymandelate <=> 3-Methoxy-4-hydroxymandelate. S-Adenosyl-L-methionine + 3,4-Dihydroxymandelate <=> S-Adenosyl-L-homocysteine + 3-Methoxy-4-hydroxymandelate (R04887, EC 2.1.1.6). Catalysed by catechol O-methyltransferase: tomt, comta.
* 3,4-Dihydroxymandelaldehyde <=> 3,4-Dihydroxymandelate. 3,4-Dihydroxymandelaldehyde + NADP+ + H2O <=> 3,4-Dihydroxymandelate + NADPH + H+ (R04883, EC 1.2.1.5). Catalysed by aldehyde dehydrogenase (NAD(P)+): aldh3b1.
* L-Noradrenaline => L-Normetanephrine. S-Adenosyl-L-methionine + L-Noradrenaline <=> S-Adenosyl-L-homocysteine + L-Normetanephrine (R02534, EC 2.1.1.6). Catalysed by catechol O-methyltransferase: tomt, comta.
* L-Normetanephrine => 3-Methoxy-4-hydroxyphenylglycolaldehyde. L-Normetanephrine + H2O + Oxygen <=> 3-Methoxy-4-hydroxyphenylglycolaldehyde + Ammonia + Hydrogen peroxide (R04893, EC 1.4.3.4). Catalysed by monoamine oxidase: maoa, si:ch211-127i16.2.
* 3-Methoxy-4-hydroxyphenylglycolaldehyde => 3-Methoxy-4-hydroxymandelate. 3-Methoxy-4-hydroxyphenylglycolaldehyde + NAD+ + H2O <=> 3-Methoxy-4-hydroxymandelate + NADH + H+ (R04891, EC 1.2.1.5). Catalysed by aldehyde dehydrogenase (NAD(P)+): aldh3b1.
* 3-Methoxy-4-hydroxyphenylglycolaldehyde => 3-Methoxy-4-hydroxymandelate. 3-Methoxy-4-hydroxyphenylglycolaldehyde + NADP+ + H2O <=> 3-Methoxy-4-hydroxymandelate + NADPH + H+ (R04892, EC 1.2.1.5). Catalysed by aldehyde dehydrogenase (NAD(P)+): aldh3b1.
* L-Adrenaline => 3,4-Dihydroxymandelaldehyde. L-Adrenaline + H2O + Oxygen <=> 3,4-Dihydroxymandelaldehyde + Methylamine + Hydrogen peroxide (R02919, EC 1.4.3.4). Catalysed by monoamine oxidase: maoa, si:ch211-127i16.2.
* L-Adrenaline => L-Metanephrine. S-Adenosyl-L-methionine + L-Adrenaline <=> S-Adenosyl-L-homocysteine + L-Metanephrine (R02920, EC 2.1.1.6). Catalysed by catechol O-methyltransferase: tomt, comta.
* L-Metanephrine => 3-Methoxy-4-hydroxyphenylglycolaldehyde. L-Metanephrine + H2O + Oxygen <=> 3-Methoxy-4-hydroxyphenylglycolaldehyde + Hydrogen peroxide + Methylamine (R04894, EC 1.4.3.4). Catalysed by monoamine oxidase: maoa, si:ch211-127i16.2.
* 3,4-Dihydroxyphenylethyleneglycol <=> 3,4-Dihydroxymandelaldehyde. 3,4-Dihydroxyphenylethyleneglycol + NAD+ <=> 3,4-Dihydroxymandelaldehyde + NADH + H+ (R04880, EC 1.1.1.1). Catalysed by S-(hydroxymethyl)glutathione dehydrogenase / alcohol dehydrogenase: 124385887, adh5 (124385937), 124401236.
* 3,4-Dihydroxyphenylethyleneglycol => 3-Methoxy-4-hydroxyphenylethyleneglycol. S-Adenosyl-L-methionine + 3,4-Dihydroxyphenylethyleneglycol <=> S-Adenosyl-L-homocysteine + 3-Methoxy-4-hydroxyphenylethyleneglycol (R04881, EC 2.1.1.6). Catalysed by catechol O-methyltransferase: tomt, comta.

Modules complete in this genome:
* Thyroid hormone biosynthesis, tyrosine => triiodothyronine/thyroxine (M00043)
* Catecholamine biosynthesis, tyrosine => dopamine => noradrenaline => adrenaline (M00042)
* Tyrosine degradation, tyrosine => homogentisate (M00044)
